Organism: Halobacillus dabanensis. Proteins placed by automatic annotation (unreviewed entries).

Member: glycine hydroxymethyltransferase (EC 2.1.2.1). Genes: glyA (SAMN04487936_10835, A0A1I3X6V7)
  (6R)-5,10-methylene-5,6,7,8-tetrahydrofolate + glycine + H2O = (6S)-5,6,7,8-tetrahydrofolate + L-serine [RHEA:15481]
Member: methenyltetrahydrofolate cyclohydrolase (EC 3.5.4.9); methylenetetrahydrofolate dehydrogenase (NADP(+)) (EC 1.5.1.5). Genes: folD (SAMN04487936_101376, A0A1I3PLE1)
  (6R)-5,10-methenyltetrahydrofolate + H2O = (6R)-10-formyltetrahydrofolate + H(+) [RHEA:23700]
  (6R)-5,10-methylene-5,6,7,8-tetrahydrofolate + NADP(+) = (6R)-5,10-methenyltetrahydrofolate + NADPH [RHEA:22812]
Other members. Genes: SAMN04487936_11471 (A0A1I3ZNU1)

Pathway: tetrahydrofolate interconversion (one-carbon metabolism) in Halobacillus dabanensis.
